Mitochondrial fatty acid beta-oxidation in Rattus norvegicus

Class: Lipid metabolism. Proteins placed by automatic annotation (unreviewed entries).

Member: long-chain-acyl-CoA dehydrogenase (EC 1.3.8.8). Genes: Acadl (A0A8I6GMH0)
  hexanoyl-CoA + oxidized [electron-transfer flavoprotein] + H(+) = (2E)-hexenoyl-CoA + reduced [electron-transfer flavoprotein] [RHEA:43464]
  oxidized [electron-transfer flavoprotein] + hexadecanoyl-CoA + H(+) = (2E)-hexadecenoyl-CoA + reduced [electron-transfer flavoprotein] [RHEA:43448]
  tetradecanoyl-CoA + oxidized [electron-transfer flavoprotein] + H(+) = (2E)-tetradecenoyl-CoA + reduced [electron-transfer flavoprotein] [RHEA:47316]
  dodecanoyl-CoA + oxidized [electron-transfer flavoprotein] + H(+) = (2E)-dodecenoyl-CoA + reduced [electron-transfer flavoprotein] [RHEA:47296]
  decanoyl-CoA + oxidized [electron-transfer flavoprotein] + H(+) = (2E)-decenoyl-CoA + reduced [electron-transfer flavoprotein] [RHEA:48176]
  octanoyl-CoA + oxidized [electron-transfer flavoprotein] + H(+) = (2E)-octenoyl-CoA + reduced [electron-transfer flavoprotein] [RHEA:48180]
  a long-chain 2,3-saturated fatty acyl-CoA + oxidized [electron-transfer flavoprotein] + H(+) = a long-chain (2E)-enoyl-CoA + reduced [electron-transfer flavoprotein] [RHEA:17721]
  octadecanoyl-CoA + oxidized [electron-transfer flavoprotein] + H(+) = (2E)-octadecenoyl-CoA + reduced [electron-transfer flavoprotein] [RHEA:47240]
  oxidized [electron-transfer flavoprotein] + (9Z)-octadecenoyl-CoA + H(+) = (2E,9Z)-octadecadienoyl-CoA + reduced [electron-transfer flavoprotein] [RHEA:47300]
  eicosanoyl-CoA + oxidized [electron-transfer flavoprotein] + H(+) = (2E)-eicosenoyl-CoA + reduced [electron-transfer flavoprotein] [RHEA:47236]
  docosanoyl-CoA + oxidized [electron-transfer flavoprotein] + H(+) = (2E)-docosenoyl-CoA + reduced [electron-transfer flavoprotein] [RHEA:47228]
  (5Z)-tetradecenoyl-CoA + oxidized [electron-transfer flavoprotein] + H(+) = (2E,5Z)-tetradecadienoyl-CoA + reduced [electron-transfer flavoprotein] [RHEA:47448]
  tetracosanoyl-CoA + oxidized [electron-transfer flavoprotein] + H(+) = (2E)-tetracosenoyl-CoA + reduced [electron-transfer flavoprotein] [RHEA:47232]
  (5E)-tetradecenoyl-CoA + oxidized [electron-transfer flavoprotein] + H(+) = (2E,5E)-tetradecadienoyl-CoA + reduced [electron-transfer flavoprotein] [RHEA:49828]
Member: medium-chain acyl-CoA dehydrogenase (EC 1.3.8.7). Genes: Acadm (G3V796)
  hexanoyl-CoA + oxidized [electron-transfer flavoprotein] + H(+) = (2E)-hexenoyl-CoA + reduced [electron-transfer flavoprotein] [RHEA:43464]
  tetradecanoyl-CoA + oxidized [electron-transfer flavoprotein] + H(+) = (2E)-tetradecenoyl-CoA + reduced [electron-transfer flavoprotein] [RHEA:47316]
  oxidized [electron-transfer flavoprotein] + hexadecanoyl-CoA + H(+) = (2E)-hexadecenoyl-CoA + reduced [electron-transfer flavoprotein] [RHEA:43448]
  dodecanoyl-CoA + oxidized [electron-transfer flavoprotein] + H(+) = (2E)-dodecenoyl-CoA + reduced [electron-transfer flavoprotein] [RHEA:47296]
  a medium-chain 2,3-saturated fatty acyl-CoA + oxidized [electron-transfer flavoprotein] + H(+) = a medium-chain (2E)-enoyl-CoA + reduced [electron-transfer flavoprotein] [RHEA:14477]
  pentanoyl-CoA + oxidized [electron-transfer flavoprotein] + H(+) = (2E)-pentenoyl-CoA + reduced [electron-transfer flavoprotein] [RHEA:43456]
  decanoyl-CoA + oxidized [electron-transfer flavoprotein] + H(+) = (2E)-decenoyl-CoA + reduced [electron-transfer flavoprotein] [RHEA:48176]
  octanoyl-CoA + oxidized [electron-transfer flavoprotein] + H(+) = (2E)-octenoyl-CoA + reduced [electron-transfer flavoprotein] [RHEA:48180]
